L-valine biosynthesis in Marinobacter orientalis

Class: Amino-acid biosynthesis. Proteins placed by automatic annotation (unreviewed entries).

Sub-pathway: L-valine from pyruvate
Step 1 of 4: acetolactate synthase (EC 2.2.1.6). Genes: HIU99_11910 (A0A7Y0RDM1), ilvN (HIU99_18275, A0A7Y0WU48), HIU99_18270 (A0A7Y0WUA2)
  2 pyruvate + H(+) = (2S)-2-acetolactate + CO2 [RHEA:25249]
Step 2 of 4: ketol-acid reductoisomerase (NADP(+)) (EC 1.1.1.86); ketol-acid reductoisomerase [NAD(P)(+)] (EC 1.1.1.383). Genes: ilvC (HIU99_18280, A0A7Y0WU59)
  (2R)-2,3-dihydroxy-3-methylbutanoate + NADP(+) = (2S)-2-acetolactate + NADPH + H(+) [RHEA:22068]
  (2R,3R)-2,3-dihydroxy-3-methylpentanoate + NADP(+) = (S)-2-ethyl-2-hydroxy-3-oxobutanoate + NADPH + H(+) [RHEA:13493]
Step 3 of 4: dihydroxy-acid dehydratase (EC 4.2.1.9). Genes: ilvD (HIU99_10655, A0A7Y0WSM0)
  (2R)-2,3-dihydroxy-3-methylbutanoate = 3-methyl-2-oxobutanoate + H2O [RHEA:24809]
  (2R,3R)-2,3-dihydroxy-3-methylpentanoate = (S)-3-methyl-2-oxopentanoate + H2O [RHEA:27694]
Step 3 of 4: dihydroxy-acid dehydratase (EC 4.2.1.9). Genes: ilvD (HIU99_02650, A0A7Y0NJ90)
  (2R,3R)-2,3-dihydroxy-3-methylpentanoate = (S)-3-methyl-2-oxopentanoate + H2O [RHEA:27694]
  (2R)-2,3-dihydroxy-3-methylbutanoate = 3-methyl-2-oxobutanoate + H2O [RHEA:24809]
Step 4 of 4: branched-chain-amino-acid transaminase (EC 2.6.1.42). Genes: ilvE (HIU99_17120, A0A7Y0WTX0)
  L-isoleucine + 2-oxoglutarate = (S)-3-methyl-2-oxopentanoate + L-glutamate [RHEA:24801]
  L-leucine + 2-oxoglutarate = 4-methyl-2-oxopentanoate + L-glutamate [RHEA:18321]
  L-valine + 2-oxoglutarate = 3-methyl-2-oxobutanoate + L-glutamate [RHEA:24813]
